Pathway: Biosynthesis of various plant secondary metabolites - Mycobacterium canettii CIPT 140070017
KEGG pathway mcz00999
Organism: Mycobacterium canettii CIPT 140070017 (Prokaryotes > Bacteria > Actinomycetota > Mycobacterium)
Genes are placed on KEGG's reference pathway by orthology. The organism may not use every step.
Class: Metabolism > Biosynthesis of other secondary metabolites

## Reactions
- L-Methionine => S-Adenosyl-L-methionine. Orthophosphate + Diphosphate + S-Adenosyl-L-methionine <=> ATP + L-Methionine + H2O (R00177, EC 2.5.1.6). Catalysed by S-adenosylmethionine synthetase: metK (BN45_30483).
- cis-beta-D-Glucosyl-2-hydroxycinnamate => cis-2-Hydroxycinnamate. cis-beta-D-Glucosyl-2-hydroxycinnamate + H2O <=> cis-2-Hydroxycinnamate + D-Glucose (R04998, EC 3.2.1.21). Catalysed by beta-glucosidase: bglS (BN45_10207).

## Compounds on the reference map, across all species
S-Adenosyl-L-methionine; Acetyl-CoA; Oxaloacetate; L-Aspartate; L-Methionine; Phosphoenolpyruvate; L-Tryptophan; L-Phenylalanine; L-Tyrosine; Malonyl-CoA; Anthranilate; Agmatine; p-Coumaroyl-CoA; Chorismate; Prephenate; Caffeoyl-CoA; Geranylgeranyl diphosphate; Feruloyl-CoA; trans-Cinnamate; trans,trans-Farnesyl diphosphate; Indole; Shikimate; Coniferyl alcohol; Squalene; Bergaptol; Xanthotoxol; (S)-2,3-Epoxysqualene; 1-O-Galloyl-beta-D-glucose; 3-(2-Hydroxyphenyl)propanoate; Gallate; Scopolin; Bergapten; Scopoletin; trans-2-Hydroxycinnamate; Xanthotoxin; Isopimpinellin; Dihydrocoumarin; 3-Dehydroshikimate; 5-Hydroxyxanthotoxin; Indoleglycerol phosphate; p-Coumaroylagmatine; Pentagalloylglucose; DIMBOA-glucoside; trans-beta-D-Glucosyl-2-hydroxycinnamate; Nicotianamine; (+)-Pinoresinol; cis-2-Hydroxycinnamate; cis-beta-D-Glucosyl-2-hydroxycinnamate; Coumarin; Zeaxanthin; Dronabinol; Cannabidiol; Gramine; Hordatine A; Hordatine B; Crocetin; Crocin; beta-Amyrin; Echinocystic acid; Ginsenoside Rg1; Quillaic acid; Angelicin; Esculetin; Fraxetin; Marmesin; Psoralen; Scoparone; Umbelliferone; Deoxypodophyllotoxin; Dihydroanhydropodorhizol; Lariciresinol; Matairesinol; Cannabidiolic acid; Podophyllotoxin; 3-Hydroxyindolin-2-one; Indolin-2-one; 2'-Deoxymugineic acid; 3''-Deamino-3''-oxonicotianamine; Mugineic acid; 3-Epihydroxymugineic acid; 3-Epihydroxy-2'-deoxymugineic acid; HBOA; DIBOA; DIBOA-glucoside; Picrocrocin; Safranal; Oleanolic acid; trans-Crocetin (beta-D-glucosyl) (beta-D-gentibiosyl) ester; TRIBOA-glucoside; Isoscopoletin; Osthenol; Demethylsuberosin; Secoisolariciresinol; Feruloylagmatine; (+)-Columbianetin; Crocetin dialdehyde; (3S)-3-Hydroxycyclocitral; Dammarenediol-II; beta-D-Glucosyl crocetin; Bis(beta-D-glucosyl) crocetin; beta-D-Gentiobiosyl crocetin; Cannabigerolate; 3,5,7-Trioxododecanoyl-CoA; 2,4-Dihydroxy-6-pentylbenzoate; (-)-Lariciresinol; (-)-Pinoresinol; (+)-Secoisolariciresinol; Ginsenoside Rb1; Protopanaxadiol; Protopanaxatriol; Ginsenoside Rd; Ginsenoside Rg3; Ginsenoside F2; Ginsenoside F1; beta-Citraurin; Bursehernin; (-)-5'-Demethylyatein; Pluviatolide; 6-Hydroxyferuloyl-CoA; 3-(Aminomethyl)indole; (1H-Indol-3-yl)-N-methylmethanamine; Delta9-Tetrahydrocannabinolate; Sideretin; 2,4-Dihydroxycinnamoyl-CoA; Ginsenoside C-K; (20S)-Ginsenoside Rh2; Ginsenoside Rh1; Bergamottin; Epoxybergamottin; 6',7'-Dihydroxybergamottin; 3,5-Dehydroshikimate; 5,8-Dihydroxypsoralen; 8-Hydroxybergapten; 6,7,8-Trihydroxycoumarin; Quillaic acid 3-O-beta-D-glucuronide; Quillaic acid 3-O-beta-D-galactosyl-1,2-beta-D-glucuronide; Quillaic acid 3-O-beta-D-xylosyl-1,3-(beta-D-galactosyl-1,2)-beta-D-glucuronide; Quillaic acid 3-O-alpha-L-rhamnosyl-1,3-(beta-D-galactosyl-1,2)-beta-D-glucuronide; Quillaic acid 3-O-beta-D-xylosyl-1,3-(beta-D-galactosyl-1,2)-beta-D-glucuronide-28-O-beta-D-fucoside; Quillaic acid 3-O-alpha-L-rhamnosyl-1,3-(beta-D-galactosyl-1,2)-beta-D-glucuronide-28-O-beta-D-fucoside; Quillaic acid 3-O-beta-D-xylosyl-1,3-(beta-D-galactosyl-1,2)-beta-D-glucuronide-28-O-alpha-L-rhamnosyl-1,2-beta-D-fucoside; Quillaic acid 3-O-alpha-L-rhamnosyl-1,3-(beta-D-galactosyl-1,2)-beta-D-glucuronide-28-O-alpha-L-rhamnosyl-1,2-beta-D-fucoside; Quillaic acid 3-O-beta-D-xylosyl-1,3-(beta-D-galactosyl-1,2)-beta-D-glucuronide-28-O-beta-D-xylosyl-1,4-alpha-L-rhamnosyl-1,2-beta-D-fucoside; Quillaic acid 3-O-alpha-L-rhamnosyl-1,3-(beta-D-galactosyl-1,2)-beta-D-glucuronide-28-O-beta-D-xylosyl-1,4-alpha-L-rhamnosyl-1,2-beta-D-fucoside; Quillaic acid 3-O-beta-D-xylosyl-1,3-(beta-D-galactosyl-1,2)-beta-D-glucuronide-28-O-beta-D-xylosyl-1,3-beta-D-xylosyl-1,4-alpha-L-rhamnosyl-1,2-beta-D-fucoside; Quillaic acid 3-O-alpha-L-rhamnosyl-1,3-(beta-D-galactosyl-1,2)-beta-D-glucuronide-28-O-beta-D-xylosyl-1,3-beta-D-xylosyl-1,4-alpha-L-rhamnosyl-1,2-beta-D-fucoside; Quillaic acid 3-O-beta-D-xylosyl-1,3-(beta-D-galactosyl-1,2)-beta-D-glucuronide-28-O-beta-D-apiosyl-1,3-beta-D-xylosyl-1,4-alpha-L-rhamnosyl-1,2-beta-D-fucoside; Quillaic acid 3-O-alpha-L-rhamnosyl-1,3-(beta-D-galactosyl-1,2)-beta-D-glucuronide-28-O-beta-D-apiosyl-1,3-beta-D-xylosyl-1,4-alpha-L-rhamnosyl-1,2-beta-D-fucoside; Quillaic acid 3-O-beta-D-xylosyl-1,3-(beta-D-galactosyl-1,2)-beta-D-glucuronide 28-O-beta-D-apiosyl-1,3-beta-D-xylosyl-1,4-(beta-D-glucosyl-1,3)-alpha-L-rhamnosyl-1,2-(alpha-L-rhamnosyl-1,3)-4-O-acetyl-beta-D-fucoside

## Related pathways
- Glycolysis / Gluconeogenesis; Citrate cycle (TCA cycle); Cysteine and methionine metabolism; Phenylalanine, tyrosine and tryptophan biosynthesis; Terpenoid backbone biosynthesis
